MapMan bin: RNA processing > pre-mRNA splicing > U2-type-intron-specific major spliceosome > U1 small nuclear ribonucleoprotein particle (snRNP) > accessory protein activities > pre-mRNA-processing protein (PRP40A/B)
Species: Amborella trichopoda
Database: MapMan bin assignment (PLAZA 5.0)
Identifier: 16.2.1.1.5.4
Parent bin: RNA processing > pre-mRNA splicing > U2-type-intron-specific major spliceosome > U1 small nuclear ribonucleoprotein particle (snRNP) > accessory protein activities

Genes assigned to this bin (1):
- ATR0564G474
